Selenocompound metabolism - Neodiprion virginianus
KEGG pathway nvg00450
Organism: Neodiprion virginianus (Eukaryotes > Animals > Insects > Hymenoptera)
Genes are placed on KEGG's reference pathway by orthology. The organism may not use every step.
Only part of this genome's gene assignments is listed here.
Class: Metabolism > Metabolism of other amino acids

[Reactions]
Hydrogen selenide => Selenophosphoric acid. ATP + Hydrogen selenide + H2O <=> AMP + Selenophosphoric acid + Orthophosphate (R03595, EC 2.7.9.3). Catalysed by selenide, water dikinase: Sps1 (124306391).
O-Phosphoseryl-tRNA(Sec) + Selenophosphoric acid => L-Selenocysteinyl-tRNA(Sec). O-Phosphoseryl-tRNA(Sec) + Selenophosphoric acid + H2O <=> L-Selenocysteinyl-tRNA(Sec) + 2 Orthophosphate (R08224, EC 2.9.1.2). Catalysed by O-phospho-L-seryl-tRNASec:L-selenocysteinyl-tRNA synthase: SecS (124301586).
Selenate => Adenylyl selenate. ATP + Selenate <=> Diphosphate + Adenylyl selenate (R04929, EC 2.7.7.4). Catalysed by 3'-phosphoadenosine 5'-phosphosulfate synthase: Papss (124308516).
Se-Methyl-L-selenocysteine => Methaneselenol. Se-Methyl-L-selenocysteine + H2O <=> Pyruvate + Ammonia + Methaneselenol (R09366, EC 4.4.1.1, 4.4.1.13). Catalysed by kynurenine---oxoglutarate transaminase / cysteine-S-conjugate beta-lyase / glutamine---phenylpyruvate transaminase: Kyat (124299888); cystathionine gamma-lyase: Cth (124303527).
Se-Methyl-L-selenocysteine => Methylselenopyruvate. Se-Methyl-L-selenocysteine + 4-Methylthio-2-oxobutanoic acid <=> Methylselenopyruvate + L-Methionine (R09373, EC 2.6.1.-). Catalysed by kynurenine---oxoglutarate transaminase / cysteine-S-conjugate beta-lyase / glutamine---phenylpyruvate transaminase: Kyat.
L-Selenocystathionine => Selenohomocysteine. L-Selenocystathionine + H2O <=> Selenohomocysteine + Ammonia + Pyruvate (R04941, EC 4.4.1.13). Catalysed by kynurenine---oxoglutarate transaminase / cysteine-S-conjugate beta-lyase / glutamine---phenylpyruvate transaminase: Kyat.
L-Selenomethionine => Methaneselenol. L-Selenomethionine + H2O <=> Methaneselenol + Ammonia + 2-Oxobutanoate (R04770, EC 4.4.1.1). Catalysed by cystathionine gamma-lyase: Cth.
L-Selenomethionine => Selenomethionyl-tRNA(Met). ATP + L-Selenomethionine + tRNA(Met) <=> AMP + Diphosphate + Selenomethionyl-tRNA(Met) (R04773, EC 6.1.1.10). Catalysed by methionyl-tRNA synthetase: MetRS (124297667), 124303508.
Selenite => Hydrogen selenide. Hydrogen selenide + 3 NADP+ + 3 H2O <=> Selenite + 3 NADPH + 5 H+ (R03596, EC 1.8.1.9). Catalysed by thioredoxin reductase (NADPH): Trxr1 (124306116).
Methylselenic acid => Methaneselenol. 2 NADPH + 2 H+ + Methylselenic acid <=> 2 NADP+ + 2 H2O + Methaneselenol (R09372, EC 1.8.1.9). Catalysed by thioredoxin reductase (NADPH): Trxr1.
